A KEGG organism pathway
Organism: Bergeyella cardium (Prokaryotes > Bacteria > Bacteroidota > Bergeyella)
Projected from a reference pathway through KEGG orthologs, so not all of it need apply to this organism.

Reactions
  beta-Alanine => Pantothenate. ATP + (R)-Pantoate + beta-Alanine <=> AMP + Diphosphate + Pantothenate (R02473, EC 6.3.2.1). Catalysed by pantoate--beta-alanine ligase: DBX24_01045.
  L-Aspartate => beta-Alanine. L-Aspartate <=> beta-Alanine + CO2 (R00489, EC 4.1.1.11). Catalysed by aspartate 1-decarboxylase: DBX24_00215.

This pathway is beta-Alanine metabolism - Bergeyella cardium.
KEGG pathway bcad00410
Class: Metabolism > Metabolism of other amino acids
